Organism: Elaeis guineensis
Source: MapMan bin assignment (PLAZA 5.0)

Genes assigned to this bin (1):
- p5.00_sc00063_p0008

MapMan bin: Multi-process regulation > TOR (Target Of Rapamycin) signalling > TORC complex > phosphatidylinositol kinase component TOR
Identifier: 27.10.1.1
Parent bin: Multi-process regulation > TOR (Target Of Rapamycin) signalling > TORC complex
